D-Amino acid metabolism - Lentisphaerota bacterium zth2
KEGG pathway lbv00470
Organism: Lentisphaerota bacterium zth2 (Prokaryotes > Bacteria > Lentisphaerota > unclassified Lentisphaerota)
Genes are placed on KEGG's reference pathway by orthology. The organism may not use every step.
Only part of this genome's gene assignments is listed here.
Class: Metabolism > Metabolism of other amino acids

[Reactions]
L-Alanine <=> D-Alanine (R00401, EC 5.1.1.1). Catalysed by alanine racemase: alr (JYG24_09730).
D-Glutamine => D-Glutamate. D-Glutamine + H2O <=> D-Glutamate + Ammonia (R01579, EC 3.5.1.2). Catalysed by phosphoribosylformylglycinamidine synthase subunit PurQ / glutaminase: purQ (JYG24_07735).
D-Glutamate => UDP-N-acetylmuramoyl-L-alanyl-D-glutamate. ATP + UDP-N-acetylmuramoyl-L-alanine + D-Glutamate <=> ADP + Orthophosphate + UDP-N-acetylmuramoyl-L-alanyl-D-glutamate (R02783, EC 6.3.2.9). Catalysed by UDP-N-acetylmuramoylalanine--D-glutamate ligase: murD (JYG24_00335).
D-Serine <=> Pyruvate. D-Serine <=> Pyruvate + Ammonia (R00221, EC 4.3.1.18). Catalysed by D-serine dehydratase: JYG24_08440.
meso-2,6-Diaminoheptanedioate => L-Lysine. meso-2,6-Diaminoheptanedioate <=> L-Lysine + CO2 (R00451, EC 4.1.1.20). Catalysed by diaminopimelate decarboxylase: lysA (JYG24_03885).
